One subsystem of EMBL GEMs Alicyclobacillus pomorum DSM 14955, a genome-scale metabolic model of Alicyclobacillus pomorum DSM 14955: 14 reactions and 15 genes.
The model file names no subsystems; reactions are grouped by the subsystem or pathway that their identifiers have in BiGG, VMH, KEGG or MetaCyc, so a group may be only a fragment of its pathway.

1. Alanyl aminopeptidase (cys-gly), EC 3.4.13.18
   Cys-Gly + H2O => L-Cysteine + Glycine  (cytosol)
   Genes: WP_026963261.1 or WP_026963911.1

2. Cysteine synthase  Thiosulfate, EC 2.5.1.47, 2.5.1.49, 4.2.99.8
   O-Acetyl-L-serine + Reduced thioredoxin + Thiosulfate <=> Acetate + L-Cysteine + H+ + Sulfite + Oxidized thioredoxin  (cytosol)
   Genes: WP_026964801.1

3. Cysteine Desulfhydrase, EC 4.4.1.8
   L-Cysteine + H2O => Hydrogen sulfide + Ammonium + Pyruvate  (cytosol)
   Genes: WP_026963388.1 or WP_026965448.1

4. Cysteine synthase, EC 2.5.1.65
   O-Acetyl-L-serine + Hydrogen sulfide => Acetate + L-Cysteine + H+  (cytosol)
   Genes: WP_026963334.1 or WP_026964254.1 or WP_026964801.1

5. Cysteine desulfurase
   L-Cysteine => L-Alanine + Sulfur  (cytosol)
   Genes: WP_026963261.1

6. Cysteine transaminase, EC 2.6.1.3
   2-Oxoglutarate + L-Cysteine <=> L-Glutamate + Mercaptopyruvate  (cytosol)
   Genes: WP_035466292.1

7. Cysteine synthase, EC 2.5.1.47, 2.5.1.65
   O-Acetyl-L-serine + Hydrogen sulfide => Acetate + L-Cysteine  (cytosol)
   Genes: WP_026964801.1

8. Sulfite reductase  NADPH2, EC 1.8.1.2
   5 H+ + 3 NADPH + Sulfite => 3 H2O + Hydrogen sulfide + 3 NADP+  (cytosol)
   Genes: WP_026965452.1

9. Sulfate adenyltransferase, EC 2.7.7.4
   ATP + GTP + H2O + Sulfate => Adenosine 5'-phosphosulfate + GDP + Phosphate + Diphosphate  (cytosol)
   Genes: WP_026964706.1

10. Adenylyl-sulfate kinase, EC 2.7.1.25
   Adenosine 5'-phosphosulfate + ATP => ADP + H+ + 3'-Phosphoadenylyl sulfate  (cytosol)
   Genes: WP_026965535.1

11. Phosphoadenylyl-sulfate reductase (thioredoxin), EC 1.8.4.8
   3'-Phosphoadenylyl sulfate + Reduced thioredoxin => 2 H+ + Adenosine 3',5'-bisphosphate + Sulfite + Oxidized thioredoxin  (cytosol)
   Genes: WP_026964581.1 or WP_035467222.1

12. 3',5'-bisphosphate nucleotidase, EC 3.1.3.7
   H2O + Adenosine 3',5'-bisphosphate => AMP + Phosphate  (cytosol)
   Genes: WP_026964996.1

13. Serine O-acetyltransferase, EC 2.3.1.30
   Acetyl-CoA + L-Serine <=> O-Acetyl-L-serine + CoA  (cytosol)
   Genes: WP_026964227.1

14. O-acetyl-L-serine sulfhydrylase, EC 2.5.1.47
   O-Acetyl-L-serine + Thiosulfate => Acetate + S-Sulfo-L-cysteine  (cytosol)
   Genes: WP_026964801.1 or WP_026965448.1

Subsystem: Cysteine Metabolism